FMN biosynthesis in Brettanomyces bruxellensis

Class: Cofactor biosynthesis. Proteins placed by automatic annotation (unreviewed entries).

Other members. Genes: FMN1 (DEBR0S6_09956G, A0A3F2Y9R8)
